Coenzyme metabolism > iron-sulfur cluster assembly machinery > cytosolic CIA system > assembly phase > electron donor complex > component TAH18
Arabidopsis thaliana, MapMan bin assignment (MapMan store resource 532)

Identifier: 7.11.3.1.1.2
Parent bin: Coenzyme metabolism > iron-sulfur cluster assembly machinery > cytosolic CIA system > assembly phase > electron donor complex

Genes assigned to this bin (1):
- AT3G02280 (Flavodoxin family protein)
